Organism: Arachidicoccus soli. Proteins placed by automatic annotation (unreviewed entries).

Sub-pathway: glycine from L-serine
Step 1 of 1: glycine hydroxymethyltransferase (EC 2.1.2.1). Genes: glyA (D6B99_14565, A0A386HST0)
  (6R)-5,10-methylene-5,6,7,8-tetrahydrofolate + glycine + H2O = (6S)-5,6,7,8-tetrahydrofolate + L-serine [RHEA:15481]

Pathway: glycine biosynthesis (amino-acid biosynthesis) in Arachidicoccus soli.
